Organism: Quercus lobata
Source: MapMan bin assignment (PLAZA 5.0)

Genes assigned to this bin (4):
LOC115969526, QL12p027502, LOC115967942, LOC115986529

MapMan bin: Cellular respiration > glycolysis > cytosolic glycolysis > phosphoglycerate kinase
Identifier: 2.1.1.5
Parent bin: Cellular respiration > glycolysis > cytosolic glycolysis
